A KEGG organism pathway
Organism: Hymenobacter sediminicola (Prokaryotes > Bacteria > Bacteroidota > Hymenobacter)
Projected from a reference pathway through KEGG orthologs, so not all of it need apply to this organism.
Only part of this genome's gene assignments is listed here.

Reactions:
Acetyl-CoA <=> Acetoacetyl-CoA. 2 Acetyl-CoA <=> CoA + Acetoacetyl-CoA (R00238, EC 2.3.1.9). Catalysed by acetyl-CoA C-acetyltransferase: H4317_11290.
(S)-3-Hydroxy-3-methylglutaryl-CoA => Acetoacetate + Acetyl-CoA. (S)-3-Hydroxy-3-methylglutaryl-CoA <=> Acetyl-CoA + Acetoacetate (R01360, EC 4.1.3.4). Catalysed by hydroxymethylglutaryl-CoA lyase: H4317_10115.
Succinate semialdehyde => Succinate. Succinate semialdehyde + NAD+ + H2O <=> Succinate + NADH + H+ (R00713, EC 1.2.1.16). Catalysed by succinate-semialdehyde dehydrogenase / glutarate-semialdehyde dehydrogenase: H4317_10690.
Succinate semialdehyde => Succinate. Succinate semialdehyde + NADP+ + H2O <=> Succinate + NADPH + H+ (R00714, EC 1.2.1.16, 1.2.1.79). Catalysed by succinate-semialdehyde dehydrogenase / glutarate-semialdehyde dehydrogenase: H4317_10690.
Acetoacetate <=> Acetoacetyl-CoA. Succinyl-CoA + Acetoacetate <=> Succinate + Acetoacetyl-CoA (R00410, EC 2.8.3.5). Catalysed by 3-oxoacid CoA-transferase subunit A: H4317_05665; 3-oxoacid CoA-transferase subunit B: H4317_05660.
Succinate <=> Fumarate. Quinone + Succinate <=> Hydroquinone + Fumarate (R02164, EC 1.3.5.1). Catalysed by succinate dehydrogenase flavoprotein subunit: H4317_13560; succinate dehydrogenase iron-sulfur subunit: H4317_13565.
Butanoyl-CoA => Crotonoyl-CoA. Butanoyl-CoA + FAD <=> FADH2 + Crotonoyl-CoA (R01175, EC 1.3.8.1). Catalysed by butyryl-CoA dehydrogenase: H4317_03060.
Crotonoyl-CoA <=> (S)-3-Hydroxybutanoyl-CoA. (S)-3-Hydroxybutanoyl-CoA <=> Crotonoyl-CoA + H2O (R03026, EC 4.2.1.150). Catalysed by short-chain-enoyl-CoA hydratase: H4317_17030.
(S)-3-Hydroxybutanoyl-CoA <=> Acetoacetyl-CoA. (S)-3-Hydroxybutanoyl-CoA + NAD+ <=> Acetoacetyl-CoA + NADH + H+ (R01975, EC 1.1.1.35). Catalysed by 3-hydroxyacyl-CoA dehydrogenase: H4317_17215.
(S)-3-Hydroxybutanoyl-CoA <=> Acetoacetyl-CoA. (S)-3-Hydroxybutanoyl-CoA + NADP+ <=> Acetoacetyl-CoA + NADPH + H+ (R01976, EC 1.1.1.157). Catalysed by 3-hydroxybutyryl-CoA dehydrogenase: H4317_09855, H4317_19170.

The pathway described above: Butanoate metabolism - Hymenobacter sediminicola
KEGG pathway hsk00650
Class: Metabolism > Carbohydrate metabolism
